# Escherichia coli NCYU-29-69

Carbohydrate-active enzymes of this genome, by CAZy family (locus or protein name [GenBank protein]).
Taxonomy ID: 562
Lineage: cellular organisms; Bacteria; Pseudomonadati; Pseudomonadota; Gammaproteobacteria; Enterobacterales; Enterobacteriaceae; Escherichia
Glycoside Hydrolases (GH) in 17 proteins; GlycosylTransferases (GT) in 14 proteins; Carbohydrate Esterases (CE) in 3 proteins; Carbohydrate-Binding Modules (CBM) in 1 proteins

GH3 (1): FTV95_07640 (NagZ) [QED64323.1]
GH4 (1): FTV95_04015 [QED63964.1]
GH8 (1): FTV95_18695 (BcsZ) [QED65449.1]
GH13 (1): FTV95_02985 (AmyA) [QED63858.1]
GH19 (1): FTV95_24985 (fragment) [QED66098.1]
GH23 (2): FTV95_06920 (EmtA) [QED64244.1]; FTV95_22205 (MltC) [QED66276.1]
GH24 (2): FTV95_07305 [QED64282.1]; FTV95_10735 [QED64650.1]
GH25 (2): FTV95_01935 (fragment) [QED63770.1]; FTV95_01940 (fragment) [QED66112.1]
GH77 (1): FTV95_19510 (MalQ) [QED65540.1]
GH103 (1): FTV95_23700 (MltB) [QED65965.1]
GH186 (1): FTV95_07935 (MdoG) [QED66184.1]
GHnc (3): FTV95_26600 [QED66475.1]; FTV95_25505 [QED66359.1]; FTV95_07690 (YceG) [QED64329.1]
GT2 (3): FTV95_19135 [QED65496.1]; FTV95_01115 (ArnC) [QED63687.1]; FTV95_18245 (WaaH) [QED65398.1]
GT4 (2): FTV95_02195 (WcaI) [QED63787.1]; FTV95_18205 [QED65393.1]
GT8 (2): FTV95_18190 (WaaO) [QED65391.1]; FTV95_18200 [QED65392.1]
GT30 (1): FTV95_18170 [QED65389.1]
GT51 (2): FTV95_24650 (PbpC) [QED66062.1]; FTV95_19610 (MrcA) [QED65551.1]
GT56 (1): FTV95_17240 (RffT) [QED65305.1]
GT119 (1): FTV95_10020 (MrdB) [QED64565.1]
GT120 (1): FTV95_17235 (WzyE) [QED65304.1]
GT121 (1): FTV95_18210 (RfaL) [QED65394.1]
CE9 (1): FTV95_09825 (NagA) [QED64548.1]
CE11 (1): FTV95_13190 (LpxC) [QED64890.1]
CEnc (1): FTV95_04020 (ChbG) [QED63965.1]
CBM50 (1): FTV95_23890 (KbP) [QED65987.1]